RNA polymerase - Metamycoplasma alkalescens
KEGG pathway mala03020
Organism: Metamycoplasma alkalescens (Prokaryotes > Bacteria > Mycoplasmatota > Metamycoplasma)
Derived from the reference map by orthology, which does not show that the pathway is active here.
Class: Genetic Information Processing > Transcription

[Genes]
* rpoB_4 (NCTC10135_00262): DNA-directed RNA polymerase subunit beta [K03043; EC 2.7.7.6]
* rpoA (NCTC10135_00346): DNA-directed RNA polymerase subunit alpha [K03040; EC 2.7.7.6]
* NCTC10135_00600: Uncharacterised protein [K03048]
* rpoB_3 (NCTC10135_00261): DNA-directed RNA polymerase subunit beta [K03045; EC 2.7.7.6]
* rpoC_4 (NCTC10135_00269): DNA-directed RNA polymerase subunit beta' [K03042; EC 2.7.7.6]
